(R)-mevalonate biosynthesis in Halopelagius longus

Class: Metabolic intermediate biosynthesis. Proteins placed by automatic annotation (unreviewed entries).

Sub-pathway: (R)-mevalonate from acetyl-CoA
Step 3 of 3: hydroxymethylglutaryl-CoA reductase (NADPH) (EC 1.1.1.34). Genes: hmgA (DWB78_12545, A0A1H0YGN5)
  (R)-mevalonate + 2 NADP(+) + CoA = (3S)-3-hydroxy-3-methylglutaryl-CoA + 2 NADPH + 2 H(+) [RHEA:15989]
